Organism: Marinomonas aquiplantarum. Proteins placed by automatic annotation (unreviewed entries).

Sub-pathway: IMP from inosine
Step 1 of 1: inosine kinase (EC 2.7.1.73). Genes: gsk (DFP76_11330, A0A366CTE1)
  inosine + ATP = IMP + ADP + H(+) [RHEA:21140]
  guanosine + ATP = GMP + ADP + H(+) [RHEA:27710]

Pathway: IMP biosynthesis via salvage pathway (purine metabolism) in Marinomonas aquiplantarum.
